Protein modification > targeting peptide maturation > endomembrane system > SPC endoplasmic signal peptidase complex > component SPCs1
Solanum lycopersicum, MapMan bin assignment (PLAZA 5.0)

Identifier: 18.11.1.1.2
Parent bin: Protein modification > targeting peptide maturation > endomembrane system > SPC endoplasmic signal peptidase complex

Genes assigned to this bin (1):
- Solyc03g005740.3
